Riboflavin/FAD biosynthesis in Xiamenia xianingshaonis zg-886

Genome GCF_017945865.1 (Actinomycetota); 2 of 12 orthologous groups present.

- ArfB, 2-amino-5-formylamino-6-ribosylaminopyrimidin-4-one 5'-monophosphate deformylase (COG1402; EC 3.5.1.102): J7S26_RS07940 (WP_165061913.1, 274 aa)
- RibF1, FAD synthase (COG0196; EC 2.7.7.2): J7S26_RS03455 (WP_166339881.1, 307 aa)
Not found in this genome: ribA (COG0807), gch3 (COG2429), RibD1 (COG0117), RibD2 (COG1985), RibB (COG0108), RibE (COG0054), RibC (COG0307), RibCA (COG1731), RifK (COG1339), RibL (COG0615)
